# Phenylalanine metabolism - Saccoglossus kowalevskii (acorn worm)
KEGG pathway sko00360
Organism: Saccoglossus kowalevskii (acorn worm) (Eukaryotes > Animals > other Deuterostomes > Hemichordates)
Derived from the reference map by orthology, which does not show that the pathway is active here.
Class: Metabolism > Amino acid metabolism

Reactions:
* Phenylpyruvate <=> L-Phenylalanine. L-Phenylalanine + 2-Oxoglutarate <=> Phenylpyruvate + L-Glutamate (R00694, EC 2.6.1.1, 2.6.1.5). Catalysed by tyrosine aminotransferase: 100374017, 102808732; aspartate aminotransferase, cytoplasmic: 100371200; aspartate aminotransferase, mitochondrial: 100370510, 100371531, 100377105.
* Phenylpyruvate => 2-Hydroxyphenylacetate. Phenylpyruvate + Oxygen <=> 2-Hydroxyphenylacetate + CO2 (R01372, EC 1.13.11.27). Catalysed by 4-hydroxyphenylpyruvate dioxygenase: 100366744, 100372376.
* Phenylpyruvate <=> 2-Hydroxy-3-phenylpropenoate (R01378, EC 5.3.2.1). Catalysed by phenylpyruvate tautomerase: 100369257.
* 2-Phenylacetamide => Phenylacetic acid. 2-Phenylacetamide + H2O <=> Phenylacetic acid + Ammonia (R02540, EC 3.5.1.4). Catalysed by amidase: 100369041, 100369329, 102807487.
* L-Phenylalanine => Phenethylamine. L-Phenylalanine <=> Phenethylamine + CO2 (R00699, EC 4.1.1.28). Catalysed by aromatic-L-amino-acid/L-tryptophan decarboxylase: 100374376, 100378005.
* Phenethylamine <=> Phenylacetaldehyde. Phenethylamine + Oxygen + H2O <=> Phenylacetaldehyde + Ammonia + Hydrogen peroxide (R02613, EC 1.4.3.4). Catalysed by monoamine oxidase: 100368936, 100372044, 100376603, 102806201, 102809169.
* L-Phenylalanine => L-Tyrosine. Tetrahydrobiopterin + L-Phenylalanine + Oxygen <=> Dihydrobiopterin + L-Tyrosine + H2O (R01795, EC 1.14.16.1). Catalysed by phenylalanine-4-hydroxylase: 100313702.
